Organism: Polycladomyces abyssicola. Proteins placed by automatic annotation (unreviewed entries).

Member: cytochrome-c oxidase (EC 7.1.1.9). Genes: JIR001_27220 (A0A8D5UGY1)
  4 Fe(II)-[cytochrome c] + O2 + 8 H(+)(in) = 4 Fe(III)-[cytochrome c] + 2 H2O + 4 H(+)(out) [RHEA:11436]
Member: cytochrome-c oxidase (EC 7.1.1.9). Genes: qoxB_1 (JIR001_10830, A0A8D5ZM58), qoxB_2 (JIR001_25240, A0A8D5ZPT6)
  4 Fe(II)-[cytochrome c] + O2 + 8 H(+)(in) = 4 Fe(III)-[cytochrome c] + 2 H2O + 4 H(+)(out) [RHEA:11436]
  2 a quinol + O2 = 2 a quinone + 2 H2O [RHEA:55376]

Pathway: oxidative phosphorylation (energy metabolism) in Polycladomyces abyssicola.
